Ethanolamine degradation in Paraburkholderia polaris

Class: Amine and polyamine degradation. Proteins placed by automatic annotation (unreviewed entries).

Member: ethanolamine ammonia-lyase (EC 4.3.1.7). Genes: eutB (HHL24_11285, A0A848ID70), eutC (HHL24_11280, A0A848IEV7)
  ethanolamine = acetaldehyde + NH4(+) [RHEA:15313]
